CMP-3-deoxy-D-manno-octulosonate biosynthesis in Skermanella stibiiresistens SB22

Class: Nucleotide-sugar biosynthesis. Proteins placed by automatic annotation (unreviewed entries).

Sub-pathway: CMP-3-deoxy-D-manno-octulosonate from 3-deoxy-D-manno-octulosonate and CTP
Step 1 of 1: 3-deoxy-manno-octulosonate cytidylyltransferase (EC 2.7.7.38). Genes: kdsB (N825_07670, W9H3B2)
  3-deoxy-alpha-D-manno-oct-2-ulosonate + CTP = CMP-3-deoxy-beta-D-manno-octulosonate + diphosphate [RHEA:23448]
